Glycosylphosphatidylinositol-anchor biosynthesis in Rhizocola hellebori

Class: Glycolipid biosynthesis. Proteins placed by automatic annotation (unreviewed entries).

Other members. Genes: Rhe02_77290 (A0A8J3QGH4), Rhe02_25350 (A0A8J3VG43), Rhe02_93300 (A0A8J3VML7)
